A KEGG organism pathway
Organism: Blautia parvula (Prokaryotes > Bacteria > Clostridia > Blautia)
Genes are placed on KEGG's reference pathway by orthology. The organism may not use every step.

Interactions and regulation (reference wiring, genes placed by orthology)
- Key: -> activation, -| inhibition, => induced expression, =| repressed expression, --- binding, -+- dissociation, ..> indirect effect, -/- lost interaction, ... state change.
- Orthophosphate is linked to the complex of pstB + pstA + pstC + LC508_21680 [pstS] (relation type not given)
- Lipopolysaccharide is linked to the complex of LC508_26870 [wzt] + LC508_26865 [wzm] (relation type not given)
- Teichoic acid is linked to the complex of LC508_26810 [tagH] + LC508_12775 [tagG]/LC508_26805 [tagG] (relation type not given)
- Alkanesulfonate is linked to LC508_20990 [ssuB]/LC508_20995 [ssuB] (relation type not given)
- Bacitracin is linked to the complex of LC508_17900 [bcrA] + LC508_17905 [bcrB]/LC508_17910 [bcrB] (relation type not given)
- Spermidine/Putrescine is linked to the complex of LC508_01365 [potA]/LC508_10050 [potA] + LC508_01370 [potB]/LC508_10055 [potB] + LC508_01375 [potC] + LC508_01380 [potD]/LC508_10060 [potD] (relation type not given)
- Fe3+ is linked to the complex of LC508_15840 [afuC]/LC508_20525 [afuC] + LC508_15845 [afuB]/LC508_20530 [afuB] + LC508_15850 [afuA]/LC508_20535 [afuA] (relation type not given)
- Molybdate is linked to the complex of LC508_02150 [modC] + modB + modA (relation type not given)
- Bacitracin is linked to the complex of LC508_03715 [bceA] + LC508_03720 [bceB] (relation type not given)
- L-Arginine/L-Lysine/L-Histidine is linked to the complex of LC508_01025 [artP] + LC508_01030 [artQ]/LC508_06245 [artQ] + LC508_01035 [artR]/LC508_06240 [artR] (relation type not given)
- Ciprofloxacin/Norfloxacin/Moxifloxacin is linked to the complex of LC508_01125 [fluoroquinolone transport system ATP-binding protein]/LC508_06440 [fluoroquinolone transport system ATP-binding protein]/LC508_17860 [fluoroquinolone transport system ATP-binding protein] + LC508_01120 [fluoroquinolone transport system permease protein]/LC508_06445 [fluoroquinolone transport system permease protein]/LC508_17855 [fluoroquinolone transport system permease protein] + LC508_01115 [fluoroquinolone transport system permease protein]/LC508_06450 [fluoroquinolone transport system permease protein]/LC508_17695 [fluoroquinolone transport system permease protein] (relation type not given)
- Maltose/Maltodextrin is linked to ugpC group (ugpC, LC508_06795 [msmX], LC508_06800 [msmX], LC508_18070 [msmX]) (relation type not given)
- Galactose oligosaccharide/Cyclomaltodextrin/Maltodextrin is linked to the complex of ugpC group + LC508_12745 [ganQ]/LC508_24375 [ganQ] + LC508_12750 [ganP] + LC508_12755 [cycB] (relation type not given)
- Melibiose/Raffinose/Isomaltotriose is linked to the complex of ugpC group + LC508_04030 [msmG] group (LC508_04030 [msmG], LC508_07310 [msmG], LC508_10280 [msmG], LC508_11265 [msmG], LC508_11415 [msmG], LC508_13085 [msmG], LC508_15390 [msmG], LC508_16105 [msmG], LC508_19170 [msmG], LC508_19295 [msmG], LC508_19535 [msmG], LC508_21085 [msmG], LC508_21240 [msmG], LC508_23095 [msmG], LC508_24470 [msmG], LC508_25425 [msmG], LC508_25845 [msmG], LC508_27805 [msmG]) + LC508_04025 [msmF] group (LC508_04025 [msmF], LC508_07315 [msmF], LC508_09485 [msmF], LC508_09785 [msmF], LC508_10285 [msmF], LC508_11270 [msmF], LC508_11420 [msmF], LC508_13090 [msmF], LC508_15395 [msmF], LC508_16110 [msmF], LC508_19175 [msmF], LC508_21080 [msmF], LC508_21235 [msmF], LC508_24465 [msmF], LC508_25420 [msmF], LC508_25840 [msmF], LC508_27800 [msmF]) + LC508_01805 [msmE] group (LC508_01805 [msmE], LC508_05765 [msmE], LC508_07320 [msmE], LC508_07560 [msmE], LC508_09490 [msmE], LC508_10290 [msmE], LC508_11275 [msmE], LC508_15400 [msmE], LC508_16115 [msmE], LC508_16620 [msmE], LC508_18640 [msmE], LC508_19180 [msmE], LC508_19305 [msmE], LC508_19860 [msmE], LC508_21120 [msmE], LC508_21230 [msmE], LC508_23080 [msmE], LC508_23085 [msmE], LC508_24460 [msmE], LC508_25490 [msmE], LC508_25835 [msmE], LC508_27795 [msmE]) (relation type not given)
- Lactose/L-Arabinose is linked to the complex of LC508_15755 [lacG]/LC508_16490 [lacG]/LC508_25780 [lacG] + LC508_16495 [lacF] group (LC508_16495 [lacF], LC508_20680 [lacF], LC508_23090 [lacF], LC508_25775 [lacF]) + LC508_11825 [lacE] group (LC508_11825 [lacE], LC508_12760 [lacE], LC508_16485 [lacE], LC508_23240 [lacE], LC508_25770 [lacE]) (relation type not given)
- Mannitol/D-Sorbitol is linked to ugpC group (relation type not given)
- Sucrose/Maltose/alpha,alpha-Trehalose is linked to ugpC group (relation type not given)
- Aldotetraouronic acid is linked to the complex of LC508_12605 [lplC] group (LC508_12605 [lplC], LC508_14335 [lplC], LC508_14380 [lplC], LC508_14765 [lplC], LC508_17215 [lplC], LC508_20780 [lplC], LC508_23410 [lplC], LC508_23615 [lplC], LC508_26250 [lplC]) + LC508_12610 [lplB] group (LC508_12610 [lplB], LC508_14340 [lplB], LC508_14390 [lplB], LC508_14770 [lplB], LC508_17220 [lplB], LC508_20775 [lplB], LC508_23405 [lplB], LC508_23610 [lplB], LC508_26245 [lplB]) + LC508_12615 [lplA] group (LC508_12615 [lplA], LC508_14330 [lplA], LC508_14385 [lplA], LC508_14775 [lplA], LC508_17210 [lplA], LC508_20785 [lplA], LC508_23385 [lplA], LC508_23415 [lplA], LC508_23620 [lplA], LC508_25045 [lplA], LC508_26240 [lplA]) (relation type not given)
- Oligopeptide is linked to LC508_07765 [oppF] group (LC508_07765 [oppF], LC508_10765 [oppF], LC508_22575 [oppF], LC508_22615 [oppF], LC508_27275 [oppF]) (relation type not given)
- alpha,alpha-Trehalose/Maltose is linked to the complex of LC508_21825 [thuG] + LC508_21820 [thuF] + LC508_21815 [thuE] (relation type not given)
- N-Acetyl-D-glucosamine is linked to the complex of LC508_09480 [ngcG] + LC508_20395 [ngcF] (relation type not given)
- Cellobiose is linked to the complex of ugpC group + LC508_25040 [cebG]/LC508_26330 [cebG] + LC508_15760 [cebF]/LC508_25035 [cebF]/LC508_26325 [cebF] + LC508_15765 [cebE]/LC508_25030 [cebE]/LC508_26320 [cebE] (relation type not given)
- alpha-1,5-L-Arabinobiose/alpha-1,5-L-Arabinotriose/alpha-1,5-L-Arabinotetraose is linked to the complex of ugpC group + LC508_07685 [araQ]/LC508_14965 [araQ]/LC508_26270 [araQ] + LC508_07690 [araP]/LC508_14970 [araP]/LC508_26275 [araP] + LC508_07695 [araN] group (LC508_07695 [araN], LC508_14975 [araN], LC508_20675 [araN], LC508_26280 [araN]) (relation type not given)
- Chitobiose is linked to the complex of LC508_13455 [dasC] + ugpC group (relation type not given)
- D-Glucose/D-Mannose is linked to ugpC group (relation type not given)
- Adenosine/Inosine/Uridine is linked to the complex of LC508_13360 [bmpA]/LC508_26195 [bmpA] + LC508_13345 [nupC]/LC508_26190 [nupC] + LC508_13355 [nupA]/LC508_26180 [nupA] + LC508_13350 [nupB]/LC508_26185 [nupB] (relation type not given)
- Methyl beta-D-galactoside is linked to the complex of LC508_25500 [mglA] + LC508_25505 [mglC] + LC508_25495 [mglB]/LC508_25525 [mglB] (relation type not given)
- AI-2/D-Ribose/D-Xylose is linked to the complex of LC508_13680 [rbsA] + LC508_13675 [rbsC]/LC508_13685 [rbsC]/LC508_18020 [rbsC] + LC508_22195 [rbsB]/LC508_23960 [rbsB] (relation type not given)
- Cobalt ion is linked to the complex of cbiQ + LC508_02945 [cbiM] + LC508_02940 [cbiN] (relation type not given)
- Nickel is linked to the complex of cbiQ + LC508_02945 [cbiM] (relation type not given)
- Biotin is linked to LC508_26305 [bioY] (relation type not given)
- Biotin is linked to the complex of LC508_08730 [ecfT]/LC508_20635 [ecfT] + LC508_08740 [ecfA1] + LC508_26305 [bioY] + LC508_08735 [ecfA2] (relation type not given)
- sn-Glycerol 3-phosphate is linked to LC508_10000 [ugpB] (relation type not given)
- myo-Inositol is linked to the complex of LC508_18025 [inositol transport system ATP-binding protein] + LC508_18015 [inositol transport system substrate-binding protein] (relation type not given)

Genes
- LC508_20990: ABC transporter ATP-binding protein [K15555; EC 7.6.2.14]
- LC508_20995: ABC transporter ATP-binding protein [K15555; EC 7.6.2.14]
- modA (LC508_02140): molybdate ABC transporter substrate-binding protein [K02020]
- modB (LC508_02145): molybdate ABC transporter permease subunit [K02018]
- LC508_02150: ATP-binding cassette domain-containing protein [K02017; EC 7.3.2.5]
- LC508_15850: extracellular solute-binding protein [K02012]
- LC508_20535: extracellular solute-binding protein [K02012]
- LC508_15845: ABC transporter permease subunit [K02011]
- LC508_20530: ABC transporter permease subunit [K02011]
- LC508_15840: ABC transporter ATP-binding protein [K02010; EC 7.2.2.7]
- LC508_20525: ABC transporter ATP-binding protein [K02010; EC 7.2.2.7]
- LC508_01380: spermidine/putrescine ABC transporter substrate-binding protein [K11069]
- LC508_10060: extracellular solute-binding protein [K11069]
- LC508_01375: ABC transporter permease [K11070]
- LC508_01370: ABC transporter permease [K11071]
- LC508_10055: ABC transporter permease [K11071]
- LC508_01365: ABC transporter ATP-binding protein [K11072; EC 7.6.2.11]
- LC508_10050: ABC transporter ATP-binding protein [K11072; EC 7.6.2.11]
- LC508_06795: ABC transporter ATP-binding protein [K10112; EC 7.5.2.-]
- LC508_06800: ABC transporter ATP-binding protein [K10112; EC 7.5.2.-]
- LC508_18070: ABC transporter ATP-binding protein [K10112; EC 7.5.2.-]
- ugpC (LC508_22170): sn-glycerol-3-phosphate ABC transporter ATP-binding protein UgpC [K10112; EC 7.5.2.-]
- LC508_12755: maltose ABC transporter substrate-binding protein [K15770]
- LC508_12750: sugar ABC transporter permease [K15771]
- LC508_12745: sugar ABC transporter permease [K15772]
- LC508_24375: carbohydrate ABC transporter permease [K15772]
- LC508_01805: ABC transporter substrate-binding protein [K10117]
- LC508_05765: ABC transporter substrate-binding protein [K10117]
- LC508_07320: extracellular solute-binding protein [K10117]
- LC508_07560: ABC transporter substrate-binding protein [K10117]
- LC508_09490: extracellular solute-binding protein [K10117]
- LC508_10290: extracellular solute-binding protein [K10117]
- LC508_11275: extracellular solute-binding protein [K10117]
- LC508_15400: extracellular solute-binding protein [K10117]
- LC508_16115: extracellular solute-binding protein [K10117]
- LC508_16620: extracellular solute-binding protein [K10117]
- LC508_18640: extracellular solute-binding protein [K10117]
- LC508_19180: extracellular solute-binding protein [K10117]
- LC508_19305: extracellular solute-binding protein [K10117]
- LC508_19860: extracellular solute-binding protein [K10117]
- LC508_21120: ABC transporter substrate-binding protein [K10117]
- LC508_21230: extracellular solute-binding protein [K10117]
- LC508_23080: extracellular solute-binding protein [K10117]
- LC508_23085: extracellular solute-binding protein [K10117]
- LC508_24460: extracellular solute-binding protein [K10117]
- LC508_25490: extracellular solute-binding protein [K10117]
- LC508_25835: extracellular solute-binding protein [K10117]
- LC508_27795: extracellular solute-binding protein [K10117]
- LC508_04025: sugar ABC transporter permease [K10118]
- LC508_07315: sugar ABC transporter permease [K10118]
- LC508_09485: sugar ABC transporter permease [K10118]
- LC508_09785: sugar ABC transporter permease [K10118]
- LC508_10285: sugar ABC transporter permease [K10118]
- LC508_11270: sugar ABC transporter permease [K10118]
- LC508_11420: sugar ABC transporter permease [K10118]
- LC508_13090: sugar ABC transporter permease [K10118]
- LC508_15395: sugar ABC transporter permease [K10118]
- LC508_16110: sugar ABC transporter permease [K10118]
- LC508_19175: sugar ABC transporter permease [K10118]
- LC508_21080: sugar ABC transporter permease [K10118]
- LC508_21235: sugar ABC transporter permease [K10118]
- LC508_24465: sugar ABC transporter permease [K10118]
- LC508_25420: sugar ABC transporter permease [K10118]
- LC508_25840: sugar ABC transporter permease [K10118]
- LC508_27800: sugar ABC transporter permease [K10118]
- LC508_04030: carbohydrate ABC transporter permease [K10119]
- LC508_07310: carbohydrate ABC transporter permease [K10119]
- LC508_10280: carbohydrate ABC transporter permease [K10119]
- LC508_11265: carbohydrate ABC transporter permease [K10119]
- LC508_11415: carbohydrate ABC transporter permease [K10119]
- LC508_13085: carbohydrate ABC transporter permease [K10119]
- LC508_15390: carbohydrate ABC transporter permease [K10119]
- LC508_16105: carbohydrate ABC transporter permease [K10119]
- LC508_19170: carbohydrate ABC transporter permease [K10119]
- LC508_19295: carbohydrate ABC transporter permease [K10119]
- LC508_19535: carbohydrate ABC transporter permease [K10119]
- LC508_21085: carbohydrate ABC transporter permease [K10119]
- LC508_21240: carbohydrate ABC transporter permease [K10119]
- LC508_23095: carbohydrate ABC transporter permease [K10119]
- LC508_24470: carbohydrate ABC transporter permease [K10119]
- LC508_25425: carbohydrate ABC transporter permease [K10119]
- LC508_25845: carbohydrate ABC transporter permease [K10119]
- LC508_27805: carbohydrate ABC transporter permease [K10119]
- LC508_11825: extracellular solute-binding protein [K10188]
- LC508_12760: extracellular solute-binding protein [K10188]
- LC508_16485: extracellular solute-binding protein [K10188]
- LC508_23240: extracellular solute-binding protein [K10188]
- LC508_25770: extracellular solute-binding protein [K10188]
- LC508_16495: sugar ABC transporter permease [K10189]
- LC508_20680: sugar ABC transporter permease [K10189]
- LC508_23090: sugar ABC transporter permease [K10189]
- LC508_25775: sugar ABC transporter permease [K10189]
- LC508_15755: carbohydrate ABC transporter permease [K10190]
- LC508_16490: carbohydrate ABC transporter permease [K10190]
- LC508_25780: carbohydrate ABC transporter permease [K10190]
- LC508_12615: ABC transporter substrate-binding protein [K17318]
- LC508_14330: ABC transporter substrate-binding protein [K17318]
- LC508_14385: extracellular solute-binding protein [K17318]
- LC508_14775: extracellular solute-binding protein [K17318]
- LC508_17210: extracellular solute-binding protein [K17318]
- LC508_20785: hypothetical protein [K17318]
- LC508_23385: extracellular solute-binding protein [K17318]
- LC508_23415: extracellular solute-binding protein [K17318]
- LC508_23620: ABC transporter substrate-binding protein [K17318]
- LC508_25045: extracellular solute-binding protein [K17318]
- LC508_26240: ABC transporter substrate-binding protein [K17318]
- LC508_12610: ABC transporter permease subunit [K17319]
- LC508_14340: ABC transporter permease subunit [K17319]
- LC508_14390: ABC transporter permease subunit [K17319]
- LC508_14770: ABC transporter permease subunit [K17319]
- LC508_17220: ABC transporter permease subunit [K17319]
- LC508_20775: ABC transporter permease subunit [K17319]
- LC508_23405: ABC transporter permease subunit [K17319]
- LC508_23610: ABC transporter permease subunit [K17319]
- LC508_26245: ABC transporter permease subunit [K17319]
- LC508_12605: carbohydrate ABC transporter permease [K17320]
- LC508_14335: carbohydrate ABC transporter permease [K17320]
- LC508_14380: carbohydrate ABC transporter permease [K17320]
- LC508_14765: carbohydrate ABC transporter permease [K17320]
- LC508_17215: carbohydrate ABC transporter permease [K17320]
- LC508_20780: carbohydrate ABC transporter permease [K17320]
- LC508_23410: carbohydrate ABC transporter permease [K17320]
- LC508_23615: carbohydrate ABC transporter permease [K17320]
- LC508_26250: carbohydrate ABC transporter permease [K17320]
- LC508_21815: extracellular solute-binding protein [K10236]
- LC508_21820: sugar ABC transporter permease [K10237]
- LC508_21825: carbohydrate ABC transporter permease [K10238]
- LC508_20395: sugar ABC transporter permease [K10201]
- LC508_09480: carbohydrate ABC transporter permease [K10202]
- LC508_15765: extracellular solute-binding protein [K10240]
- LC508_25030: extracellular solute-binding protein [K10240]
- LC508_26320: ABC transporter substrate-binding protein [K10240]
- LC508_15760: sugar ABC transporter permease [K10241]
- LC508_25035: sugar ABC transporter permease [K10241]
- LC508_26325: sugar ABC transporter permease [K10241]
- LC508_25040: carbohydrate ABC transporter permease [K10242]
- LC508_26330: carbohydrate ABC transporter permease [K10242]
- LC508_13455: carbohydrate ABC transporter permease [K17331]
- LC508_07695: extracellular solute-binding protein [K17234]
- LC508_14975: ABC transporter substrate-binding protein [K17234]
- LC508_20675: ABC transporter substrate-binding protein [K17234]
- LC508_26280: sugar ABC transporter substrate-binding protein [K17234]
- LC508_07690: sugar ABC transporter permease [K17235]
- LC508_14970: sugar ABC transporter permease [K17235]
- LC508_26275: sugar ABC transporter permease [K17235]
- LC508_07685: carbohydrate ABC transporter permease [K17236]
- LC508_14965: carbohydrate ABC transporter permease [K17236]
- LC508_26270: carbohydrate ABC transporter permease [K17236]
- LC508_13360: BMP family ABC transporter substrate-binding protein [K07335]
- LC508_26195: BMP family ABC transporter substrate-binding protein [K07335]
- LC508_13350: ABC transporter permease [K23535]
- LC508_26185: ABC transporter permease [K23535]
- LC508_13345: ABC transporter permease [K23536]
- LC508_26190: ABC transporter permease [K23536]
- LC508_13355: ABC transporter ATP-binding protein [K23537]
- LC508_26180: ABC transporter ATP-binding protein [K23537]
- LC508_22195: ABC transporter substrate-binding protein [K10439]
- LC508_23960: substrate-binding domain-containing protein [K10439]
- LC508_13675: ABC transporter permease [K10440]
- LC508_13685: ABC transporter permease [K10440]
- LC508_18020: ABC transporter permease [K10440]
- LC508_13680: sugar ABC transporter ATP-binding protein [K10441; EC 7.5.2.7]
- rbsD (LC508_24450): D-ribose pyranase [K06726; EC 5.4.99.62]
- LC508_25495: substrate-binding domain-containing protein [K10540]
- LC508_25525: galactose ABC transporter substrate-binding protein [K10540]
- LC508_25505: galactoside ABC transporter permease [K10541]
- LC508_25500: sugar ABC transporter ATP-binding protein [K10542; EC 7.5.2.11]
- LC508_18015: sugar ABC transporter substrate-binding protein [K17213]
- LC508_18025: sugar ABC transporter ATP-binding protein [K17215]
- LC508_10000: ABC transporter substrate-binding protein [K05813]
- LC508_21680: substrate-binding domain-containing protein [K02040]
- pstC (LC508_21675): phosphate ABC transporter permease subunit PstC [K02037]
- pstA (LC508_21670): phosphate ABC transporter permease PstA [K02038]
- pstB (LC508_21665): phosphate ABC transporter ATP-binding protein PstB [K02036; EC 7.3.2.1]
- LC508_01025: transporter substrate-binding domain-containing protein [K23059]
- LC508_01030: amino acid ABC transporter permease [K17077]
- LC508_06245: amino acid ABC transporter permease [K17077]
- LC508_01035: amino acid ABC transporter ATP-binding protein [K23060; EC 7.4.2.1]
- LC508_06240: amino acid ABC transporter ATP-binding protein [K23060; EC 7.4.2.1]
- LC508_07765: dipeptide ABC transporter ATP-binding protein [K10823]
- LC508_10765: ATP-binding cassette domain-containing protein [K10823]
- LC508_22575: ATP-binding cassette domain-containing protein [K10823]
- LC508_22615: ATP-binding cassette domain-containing protein [K10823]
- LC508_27275: ABC transporter ATP-binding protein [K10823]
- LC508_02940: cobalt transport protein CbiN [K02009]
- LC508_02945: energy-coupling factor ABC transporter permease [K02007]
- cbiQ (LC508_02935): cobalt ECF transporter T component CbiQ [K02008]
- LC508_26305: biotin transporter BioY [K03523]
- LC508_08730: energy-coupling factor transporter transmembrane protein EcfT [K16785]
- LC508_20635: energy-coupling factor transporter transmembrane protein EcfT [K16785]
- LC508_08740: energy-coupling factor transporter ATPase [K16786; EC 7.-.-.-]
- LC508_08735: energy-coupling factor transporter ATPase [K16787; EC 7.-.-.-]
- LC508_26865: ABC transporter permease [K09690]
- LC508_26870: ABC transporter ATP-binding protein [K09691; EC 7.5.2.14]
- LC508_12775: ABC transporter permease [K09692]
- LC508_26805: ABC transporter permease [K09692]
- LC508_26810: ABC transporter ATP-binding protein [K09693; EC 7.5.2.4]
- LC508_17905: ABC transporter permease [K19310]
- LC508_17910: ABC transporter permease [K19310]
- LC508_17900: ABC transporter ATP-binding protein [K19309]
- LC508_03720: ABC transporter permease [K11632]
- LC508_03715: ABC transporter ATP-binding protein [K11631]
- LC508_25220: ABC transporter permease [K20460]
- LC508_25215: ABC transporter permease [K20461]
- LC508_24625: ABC transporter ATP-binding protein [K20459]
- LC508_25225: ABC transporter ATP-binding protein [K20459]
- LC508_00250: lantibiotic immunity ABC transporter MutE/EpiE family permease subunit [K20491]
- LC508_06420: lantibiotic immunity ABC transporter MutE/EpiE family permease subunit [K20491]
- LC508_08095: lantibiotic immunity ABC transporter MutE/EpiE family permease subunit [K20491]
- LC508_08970: lantibiotic immunity ABC transporter MutE/EpiE family permease subunit [K20491]
- LC508_25635: lantibiotic immunity ABC transporter MutE/EpiE family permease subunit [K20491]
- LC508_00245: lantibiotic immunity ABC transporter MutG family permease subunit [K20492]
- LC508_06415: lantibiotic immunity ABC transporter MutG family permease subunit [K20492]
- LC508_08100: lantibiotic immunity ABC transporter MutG family permease subunit [K20492]
- LC508_08975: lantibiotic immunity ABC transporter MutG family permease subunit [K20492]
- LC508_25640: lantibiotic immunity ABC transporter MutG family permease subunit [K20492]
- LC508_00255: lantibiotic protection ABC transporter ATP-binding protein [K20490]
- LC508_06425: lantibiotic protection ABC transporter ATP-binding protein [K20490]
- LC508_08090: lantibiotic protection ABC transporter ATP-binding protein [K20490]
- LC508_08965: lantibiotic protection ABC transporter ATP-binding protein [K20490]
- LC508_25630: lantibiotic protection ABC transporter ATP-binding protein [K20490]
- LC508_01115: ABC transporter permease [K16905]
- LC508_06450: hypothetical protein [K16905]
- LC508_17695: hypothetical protein [K16905]
- LC508_01120: ABC transporter permease [K16906]
- LC508_06445: ABC transporter [K16906]
- LC508_17855: ABC transporter permease [K16906]
- LC508_01125: ABC transporter ATP-binding protein [K16907; EC 7.6.2.-]
- LC508_06440: ABC transporter ATP-binding protein [K16907; EC 7.6.2.-]
- LC508_17860: ABC transporter ATP-binding protein [K16907; EC 7.6.2.-]
- ftsX (LC508_13900): permease-like cell division protein FtsX [K09811]
- ftsE (LC508_13905): cell division ATP-binding protein FtsE [K09812]
- LC508_02195: DUF6449 domain-containing protein [K16919]
- LC508_02190: ABC transporter ATP-binding protein [K16921]
- LC508_06690: ABC transporter ATP-binding protein/permease [K18887]
- LC508_12850: ABC transporter ATP-binding protein/permease [K18887]
- LC508_14600: ABC transporter ATP-binding protein/permease [K18887]
- LC508_27300: ABC transporter ATP-binding protein/permease [K18887]
- LC508_06685: ABC transporter ATP-binding protein/permease [K18888]
- LC508_12845: ABC transporter ATP-binding protein/permease [K18888]
- LC508_14595: ABC transporter ATP-binding protein/permease [K18888]
- LC508_27305: ABC transporter ATP-binding protein/permease [K18888]
- abc-f (LC508_04530): ABC-F type ribosomal protection protein [K19350]

The pathway described above: ABC transporters - Blautia parvula
KEGG pathway blar02010
Class: Environmental Information Processing > Membrane transport

The ATP-binding cassette (ABC) transporters form one of the largest known protein families, and are widespread in bacteria, archaea, and eukaryotes. They couple ATP hydrolysis to active transport of a wide variety of substrates such as ions, sugars, lipids, sterols, peptides, proteins, and drugs. The structure of a prokaryotic ABC transporter usually consists of three components; typically two integral membrane proteins each having six transmembrane segments, two peripheral proteins that bind and hydrolyze ATP, and a periplasmic (or lipoprotein) substrate-binding protein. Many of the genes for the three components form operons as in fact observed in many bacterial and archaeal genomes. On the other hand, in a typical eukaryotic ABC transporter, the membrane spanning protein and the ATP-binding protein are fused, forming a multi-domain protein with the membrane-spanning domain (MSD) and the nucleotide-binding domain (NBD).
